Redox homeostasis > glutathione-based redox regulation > glutathione biosynthesis
Tarenaya hassleriana, MapMan bin assignment (PLAZA 5.0)

Identifier: 10.3.1
Parent bin: Redox homeostasis > glutathione-based redox regulation
Child terms with annotated genes: Redox homeostasis > glutathione-based redox regulation > glutathione biosynthesis > gamma-glutamyl:cysteine ligase (2); Redox homeostasis > glutathione-based redox regulation > glutathione biosynthesis > glutathione synthetase (GS) (1)

Redox homeostasis > glutathione-based redox regulation > glutathione biosynthesis > gamma-glutamyl:cysteine ligase (2):
- THA.LOC104806388
- THA.LOC104814473

Redox homeostasis > glutathione-based redox regulation > glutathione biosynthesis > glutathione synthetase (GS) (1):
THA.LOC104821704
